One subsystem of EMBL GEMs Bifidobacterium tsurumiense JCM 13495, a genome-scale metabolic model of Bifidobacterium tsurumiense JCM 13495: 5 reactions and 6 genes.
The model file names no subsystems; reactions are grouped by the subsystem or pathway that their identifiers have in BiGG, VMH, KEGG or MetaCyc, so a group may be only a fragment of its pathway.

1. Alanine racemase, EC 5.1.1.1
   L-Alanine <-> D-Alanine  (cytosol)
   Genes: WP_044259187.1

2. L-asparaginase, EC 3.5.1.38
   L-Asparagine + H2O -> L-Aspartate + Ammonium  (periplasm)
   Genes: WP_026642447.1

3. L-asparaginase, EC 3.5.1.38
   L-Asparagine + H2O -> L-Aspartate + Ammonium  (cytosol)
   Genes: WP_026642447.1

4. Asparagine synthase (glutamine-hydrolysing), EC 6.3.5.4
   L-Aspartate + ATP + L-Glutamine + H2O -> AMP + L-Asparagine + L-Glutamate + H+ + Diphosphate  (cytosol)
   Genes: WP_026642522.1 or WP_026642553.1

5. Aspartate transaminase, EC 2.6.1.1
   2-Oxoglutarate + L-Aspartate <-> L-Glutamate + Oxaloacetate  (cytosol)
   Genes: WP_026641640.1 or WP_026641964.1

Subsystem: Alanine and Aspartate Metabolism